L-lysine degradation via saccharopine pathway in Dyadobacter jejuensis

Class: Amino-acid degradation. Proteins placed by automatic annotation (unreviewed entries).

Sub-pathway: glutaryl-CoA from L-lysine
Step 6 of 6: dihydrolipoyllysine-residue succinyltransferase (EC 2.3.1.61). Genes: CLV98_104266 (A0A316B732)
  N(6)-[(R)-dihydrolipoyl]-L-lysyl-[protein] + succinyl-CoA = N(6)-[(R)-S(8)-succinyldihydrolipoyl]-L-lysyl-[protein] + CoA [RHEA:15213]
